# Bscl2
Organism: Rattus norvegicus (translated from human by orthology)
Identifier: A0A0G2JVP0

Regulation collected from pathway and interaction resources:
Foxp3 regulates transcription of Bscl2 [HTRIdb; PMID 20554955]
Binding partners, no direction known: Tmem19 [HPRD, IntAct, SPIKE; PMID 16189514, 25416956, 31515488]; Use1 [HPRD, SPIKE; PMID 16189514]